Pathway: Drug metabolism - cytochrome P450 - Teleopsis dalmanni (Malaysian stalk-eyed fly)
KEGG pathway tda00982
Organism: Teleopsis dalmanni (Malaysian stalk-eyed fly) (Eukaryotes > Animals > Insects > Diptera)
Derived from the reference map by orthology, which does not show that the pathway is active here.
Class: Metabolism > Xenobiotics biodegradation and metabolism

## Reactions
- Morphine (BAN) => Morphine-3-glucuronide. Morphine + UDP-glucuronate <=> Morphine-3-glucuronide + UDP (R08262, EC 2.4.1.17). Catalysed by glucuronosyltransferase: 119662186, 119663041, 119663066, 119663247, 119666570, 119666571, 119666572, 119666574, 119667571, 119669656, Ugt36A1 (119669888), 119672486, 119674140, 119684972, Ugt301D1 (119689147), 119690017, 119690205, Ugt37C2 (119690275).
- Morphine (BAN) => Morphine-6-glucuronide. Morphine + UDP-glucuronate <=> Morphine-6-glucuronide + UDP (R08263, EC 2.4.1.17). Catalysed by glucuronosyltransferase: 119662186, 119663041, 119663066, 119663247, 119666570, 119666571, 119666572, 119666574, 119667571, 119669656, Ugt36A1, 119672486, 119674140, 119684972, Ugt301D1, 119690017, 119690205, Ugt37C2.
- Codeine (USP) => Codeine-6-glucuronide. UDP-glucuronate + Codeine <=> UDP + Codeine-6-glucuronide (R08261, EC 2.4.1.17). Catalysed by glucuronosyltransferase: 119662186, 119663041, 119663066, 119663247, 119666570, 119666571, 119666572, 119666574, 119667571, 119669656, Ugt36A1, 119672486, 119674140, 119684972, Ugt301D1, 119690017, 119690205, Ugt37C2.
- Aldophosphamide => 4-Glutathionyl cyclophosphamide. Aldophosphamide + Glutathione <=> 4-Glutathionyl cyclophosphamide + H2O (R08280, EC 2.5.1.18). Catalysed by glutathione S-transferase: 119664453, 119666834, 119666835, GstT3 (119667256), GstO1 (119668704), 119669190, 119669197, 119671540, 119671541, 119671585, Mgstl (119671586), 119674658, 119677956, 119677962, 119679050, 119679051, 119679053, 119679425, 119679647, GstE11 (119679681), 119680118, 119680833, 119680912, 119681173, GstD11 (119681349), 119681394, GstT1 (119682053), 119682490, 119682510, 119682753, 119682754, 119682900, 119683033, 119683040, 119683041, 119683090, 119683217, 119683218, GstE12 (119683751), 119683902, 119684013, 119684292, 119684667, GstE13 (119685846), GstE14 (119686487); prostaglandin-H2 D-isomerase / glutathione transferase: GstS1 (119685720).
- Aldophosphamide => Alcophosphamide. Aldophosphamide + NADH + H+ <=> Alcophosphamide + NAD+ (R08281, EC 1.1.1.1). Catalysed by S-(hydroxymethyl)glutathione dehydrogenase / alcohol dehydrogenase: 119678579, 119680637, 119680766, 119680844, 119683933, 119685732.
- Aldophosphamide => Carboxyphosphamide. Aldophosphamide + NAD+ + H2O <=> Carboxyphosphamide + NADH + H+ (R08282, EC 1.2.1.5). Catalysed by aldehyde dehydrogenase (NAD(P)+): Aldh-III (119683976).
- Aldophosphamide => Carboxyphosphamide. Aldophosphamide + NADP+ + H2O <=> Carboxyphosphamide + NADPH + H+ (R08283, EC 1.2.1.5). Catalysed by aldehyde dehydrogenase (NAD(P)+): Aldh-III.
- 2-Phenyl-1,3-propanediol monocarbamate => 3-Carbamoyl-2-phenylpropionaldehyde. 2-Phenyl-1,3-propanediol monocarbamate + NAD+ <=> 3-Carbamoyl-2-phenylpropionaldehyde + NADH + H+ (R08306, EC 1.1.1.1). Catalysed by S-(hydroxymethyl)glutathione dehydrogenase / alcohol dehydrogenase: 119678579, 119680637, 119680766, 119680844, 119683933, 119685732.
- 3-Carbamoyl-2-phenylpropionaldehyde => 3-Carbamoyl-2-phenylpropionic acid. 3-Carbamoyl-2-phenylpropionaldehyde + NAD+ + H2O <=> 3-Carbamoyl-2-phenylpropionic acid + NADH + H+ (R08307, EC 1.2.1.5). Catalysed by aldehyde dehydrogenase (NAD(P)+): Aldh-III.
- 4-Hydroxy-5-phenyltetrahydro-1,3-oxazin-2-one => 5-Phenyl-1,3-oxazinane-2,4-dione. 4-Hydroxy-5-phenyltetrahydro-1,3-oxazin-2-one + NAD+ <=> 5-Phenyl-1,3-oxazinane-2,4-dione + NADH + H+ (R08310, EC 1.1.1.1). Catalysed by S-(hydroxymethyl)glutathione dehydrogenase / alcohol dehydrogenase: 119678579, 119680637, 119680766, 119680844, 119683933, 119685732.
- Didemethylcitalopram => Citalopram aldehyde. Didemethylcitalopram + H2O + Oxygen <=> Citalopram aldehyde + Ammonia + Hydrogen peroxide (R08348, EC 1.4.3.4). Catalysed by monoamine oxidase: shps (119688307).
- Demethylcitalopram => Citalopram aldehyde. Demethylcitalopram + Oxygen + H2O <=> Citalopram aldehyde + Methylamine + Hydrogen peroxide (R08347, EC 1.4.3.4). Catalysed by monoamine oxidase: shps.
- Citalopram (USP/INN) => Citalopram aldehyde. Citalopram + Oxygen + H2O <=> Citalopram aldehyde + Dimethylamine + Hydrogen peroxide (R08346, EC 1.4.3.4). Catalysed by monoamine oxidase: shps.
